# Nutrient uptake > transition metal homeostasis > transport > iron cation transporter (MAR1)

Organism: Chenopodium quinoa
Source: MapMan bin assignment (MapMan store resource 546)

Genes assigned to this bin (2):
- aur62006741-ra
- aur62000385-ra

Identifier: 25.4.4.14
Parent bin: Nutrient uptake > transition metal homeostasis > transport
